MapMan bin: Solute transport > carrier-mediated transport > DMT superfamily > NST-TPT group > nucleotide sugar transporter (ROCK)
Species: Ceratophyllum demersum
Database: MapMan bin assignment (PLAZA 5.0)
Identifier: 24.2.1.1.9
Parent bin: Solute transport > carrier-mediated transport > DMT superfamily > NST-TPT group

Genes assigned to this bin (1):
- CDE10G0517
